Pyrimidine degradation in Paenimyroides aestuarii SCSIO 72103

Genome GCF_024628805.1 (Bacteroidota); 5 of 7 orthologous groups present.

- SsuD, Pyrimidine monooxygenase RutA (COG2141; EC 1.14.99.46): NPX36_RS06585 (WP_257500614.1, 344 aa), NPX36_RS08185 (WP_257498247.1, 328 aa)
- RidA, Enamine deaminase RidA (COG0251; EC 3.5.99.10): NPX36_RS09470 (WP_257498484.1, 126 aa)
- NfnB, Malonic semialdehyde reductase (COG0778; EC 1.1.1.298): NPX36_RS04480 (WP_257500214.1, 219 aa), NPX36_RS12095 (WP_257498974.1, 210 aa)
- YdfG, 3-hydroxy acid dehydrogenase (COG4221; 1.1.1.298;EC 1.1.1.381): NPX36_RS00580 (WP_257499511.1, 234 aa), NPX36_RS11835 (WP_257498923.1, 250 aa)
- RutF, NADH-flavin reductase (COG1853; EC 1.5.1.42): NPX36_RS02705 (WP_257499890.1, 292 aa), NPX36_RS13740 (WP_257499299.1, 202 aa)
Not found in this genome: PncA (COG1335), UraA (COG2233)
